Sulfur relay system - Halococcoides cellulosivorans
KEGG pathway harc04122
Organism: Halococcoides cellulosivorans (Prokaryotes > Archaea > Methanobacteriota > Halococcoides)
The steps and any description are KEGG's general ones. This genome's genes are matched to them by orthology.
Class: Genetic Information Processing > Folding, sorting and degradation

## Interactions and regulation (reference wiring, genes placed by orthology)
  HARCEL1_07385 [moaD] activates HARCEL1_07355 [MOCS2B].

## Genes
  HARCEL1_01220: sulfurtransferase [K01011; EC 2.8.1.1, 2.8.1.2]
  HARCEL1_05300: sulfurtransferase [K01011; EC 2.8.1.1, 2.8.1.2]
  HARCEL1_07355: molybdopterin synthase [K03635; EC 2.8.1.12]
  moaA (HARCEL1_07370): GTP 3',8-cyclase MoaA [K03639; EC 4.1.99.22]
  HARCEL1_07385: molybdopterin synthase sulfur carrier subunit [K03636]
  moaC (HARCEL1_07365): cyclic pyranopterin monophosphate synthase MoaC [K03637; EC 4.6.1.17]
  HARCEL1_08075: tRNA 4-thiouridine(8) synthase ThiI [K03151; EC 2.8.1.4]
  HARCEL1_05465: small archaeal modifier protein 2 [K03154]
